NAD(+) biosynthesis in Enterococcus columbae DSM 7374 = ATCC 51263

Class: Cofactor biosynthesis. Proteins placed by automatic annotation (unreviewed entries).

Sub-pathway: nicotinate D-ribonucleotide from nicotinate
Step 1 of 1: nicotinate phosphoribosyltransferase (EC 6.3.4.21). Genes: I568_00653 (S0KXS8)
  5-phospho-alpha-D-ribose 1-diphosphate + nicotinate + ATP + H2O = nicotinate beta-D-ribonucleotide + ADP + phosphate + diphosphate [RHEA:36163]

Sub-pathway: deamido-NAD(+) from nicotinate D-ribonucleotide
Step 1 of 1: nicotinate-nucleotide adenylyltransferase (EC 2.7.7.18). Genes: nadD (I568_00349, S1P3K9)
  nicotinate beta-D-ribonucleotide + ATP + H(+) = deamido-NAD(+) + diphosphate [RHEA:22860]

Sub-pathway: NAD(+) from deamido-NAD(+) (ammonia route)
Step 1 of 1: NAD(+) synthase (EC 6.3.1.5). Genes: nadE (I568_00654, S1N5A9)
  deamido-NAD(+) + NH4(+) + ATP = AMP + diphosphate + NAD(+) + H(+) [RHEA:21188]
